Organism: Sequoiadendron giganteum
Source: MapMan bin assignment (PLAZA 5.0) (part 2 of 2)

EC_2 transferases, continued:
SEGI_08261 SEGI_08267 SEGI_08272 SEGI_08286 SEGI_08472 SEGI_08473 SEGI_08484 SEGI_08570 SEGI_08603 SEGI_08612 SEGI_08632 SEGI_08705 SEGI_08717 SEGI_08722 SEGI_08730 SEGI_08747 SEGI_08748 SEGI_08765 SEGI_08773 SEGI_08780 SEGI_08817 SEGI_08819 SEGI_08828 SEGI_08855 SEGI_08876
SEGI_08930 SEGI_08939 SEGI_08977 SEGI_09022 SEGI_09043 SEGI_09047 SEGI_09050 SEGI_09102 SEGI_09105 SEGI_09121 SEGI_09195 SEGI_09215 SEGI_09233 SEGI_09285 SEGI_09319 SEGI_09362 SEGI_09388 SEGI_09416 SEGI_09426 SEGI_09448 SEGI_09476 SEGI_09493 SEGI_09497 SEGI_09525 SEGI_09528
SEGI_09584 SEGI_09621 SEGI_09622 SEGI_09639 SEGI_09695 SEGI_09714 SEGI_09733 SEGI_09788 SEGI_09798 SEGI_09810 SEGI_09901 SEGI_09961 SEGI_10042 SEGI_10043 SEGI_10048 SEGI_10064 SEGI_10213 SEGI_10252 SEGI_10253 SEGI_10256 SEGI_10290 SEGI_10303 SEGI_10307 SEGI_10391 SEGI_10415
SEGI_10438 SEGI_10453 SEGI_10457 SEGI_10471 SEGI_10484 SEGI_10492 SEGI_10550 SEGI_10593 SEGI_10625 SEGI_10644 SEGI_10659 SEGI_10673 SEGI_10678 SEGI_10685 SEGI_10702 SEGI_10727 SEGI_10737 SEGI_10770 SEGI_10773 SEGI_10800 SEGI_10869 SEGI_10871 SEGI_10902 SEGI_10949 SEGI_10975
SEGI_10992 SEGI_11002 SEGI_11070 SEGI_11124 SEGI_11159 SEGI_11165 SEGI_11184 SEGI_11192 SEGI_11229 SEGI_11238 SEGI_11299 SEGI_11343 SEGI_11348 SEGI_11370 SEGI_11423 SEGI_11428 SEGI_11471 SEGI_11511 SEGI_11537 SEGI_11538 SEGI_11605 SEGI_11611 SEGI_11661 SEGI_11685 SEGI_11699
SEGI_11720 SEGI_11771 SEGI_11780 SEGI_11948 SEGI_12008 SEGI_12017 SEGI_12102 SEGI_12132 SEGI_12199 SEGI_12206 SEGI_12258 SEGI_12285 SEGI_12286 SEGI_12287 SEGI_12306 SEGI_12331 SEGI_12439 SEGI_12491 SEGI_12494 SEGI_12496 SEGI_12499 SEGI_12508 SEGI_12531 SEGI_12557 SEGI_12609
SEGI_12616 SEGI_12645 SEGI_12650 SEGI_12672 SEGI_12712 SEGI_12764 SEGI_12789 SEGI_12824 SEGI_12952 SEGI_12965 SEGI_13097 SEGI_13116 SEGI_13130 SEGI_13145 SEGI_13157 SEGI_13205 SEGI_13219 SEGI_13266 SEGI_13327 SEGI_13331 SEGI_13356 SEGI_13372 SEGI_13416 SEGI_13430 SEGI_13463
SEGI_13475 SEGI_13477 SEGI_13481 SEGI_13485 SEGI_13499 SEGI_13534 SEGI_13537 SEGI_13562 SEGI_13564 SEGI_13571 SEGI_13580 SEGI_13587 SEGI_13641 SEGI_13650 SEGI_13676 SEGI_13692 SEGI_13702 SEGI_13718 SEGI_13812 SEGI_13818 SEGI_13953 SEGI_13964 SEGI_13977 SEGI_13983 SEGI_14005
SEGI_14047 SEGI_14086 SEGI_14093 SEGI_14108 SEGI_14126 SEGI_14163 SEGI_14190 SEGI_14207 SEGI_14243 SEGI_14281 SEGI_14365 SEGI_14400 SEGI_14429 SEGI_14440 SEGI_14453 SEGI_14589 SEGI_14590 SEGI_14601 SEGI_14602 SEGI_14614 SEGI_14705 SEGI_14717 SEGI_14744 SEGI_14758 SEGI_14771
SEGI_14793 SEGI_14803 SEGI_14804 SEGI_14818 SEGI_14832 SEGI_14871 SEGI_14886 SEGI_14939 SEGI_14999 SEGI_15054 SEGI_15113 SEGI_15144 SEGI_15179 SEGI_15181 SEGI_15226 SEGI_15247 SEGI_15259 SEGI_15292 SEGI_15332 SEGI_15385 SEGI_15396 SEGI_15401 SEGI_15419 SEGI_15429 SEGI_15445
SEGI_15457 SEGI_15503 SEGI_15554 SEGI_15567 SEGI_15569 SEGI_15599 SEGI_15640 SEGI_15679 SEGI_15685 SEGI_15700 SEGI_15736 SEGI_15777 SEGI_15800 SEGI_15976 SEGI_15980 SEGI_16002 SEGI_16145 SEGI_16183 SEGI_16188 SEGI_16316 SEGI_16319 SEGI_16331 SEGI_16343 SEGI_16356 SEGI_16472
SEGI_16488 SEGI_16511 SEGI_16521 SEGI_16526 SEGI_16550 SEGI_16558 SEGI_16613 SEGI_16631 SEGI_16643 SEGI_16676 SEGI_16732 SEGI_16738 SEGI_16746 SEGI_16838 SEGI_16841 SEGI_16913 SEGI_16970 SEGI_17069 SEGI_17075 SEGI_17119 SEGI_17143 SEGI_17238 SEGI_17259 SEGI_17263 SEGI_17307
SEGI_17340 SEGI_17369 SEGI_17418 SEGI_17424 SEGI_17482 SEGI_17516 SEGI_17536 SEGI_17537 SEGI_17544 SEGI_17589 SEGI_17644 SEGI_17704 SEGI_17733 SEGI_17785 SEGI_17829 SEGI_17859 SEGI_17882 SEGI_17883 SEGI_17914 SEGI_17928 SEGI_17933 SEGI_17949 SEGI_17977 SEGI_18000 SEGI_18020
SEGI_18027 SEGI_18064 SEGI_18070 SEGI_18108 SEGI_18147 SEGI_18179 SEGI_18191 SEGI_18197 SEGI_18204 SEGI_18227 SEGI_18251 SEGI_18271 SEGI_18289 SEGI_18293 SEGI_18308 SEGI_18388 SEGI_18401 SEGI_18543 SEGI_18558 SEGI_18572 SEGI_18591 SEGI_18595 SEGI_18613 SEGI_18650 SEGI_18674
SEGI_18683 SEGI_18700 SEGI_18730 SEGI_18778 SEGI_18790 SEGI_18813 SEGI_18818 SEGI_18824 SEGI_18827 SEGI_18853 SEGI_18899 SEGI_18908 SEGI_18931 SEGI_18990 SEGI_18991 SEGI_19005 SEGI_19106 SEGI_19149 SEGI_19169 SEGI_19245 SEGI_19283 SEGI_19333 SEGI_19335 SEGI_19399 SEGI_19476
SEGI_19493 SEGI_19503 SEGI_19550 SEGI_19600 SEGI_19645 SEGI_19666 SEGI_19674 SEGI_19685 SEGI_19731 SEGI_19798 SEGI_19836 SEGI_19853 SEGI_19867 SEGI_19904 SEGI_19947 SEGI_19964 SEGI_20011 SEGI_20031 SEGI_20049 SEGI_20077 SEGI_20096 SEGI_20108 SEGI_20137 SEGI_20156 SEGI_20232
SEGI_20282 SEGI_20315 SEGI_20364 SEGI_20386 SEGI_20411 SEGI_20436 SEGI_20463 SEGI_20467 SEGI_20531 SEGI_20545 SEGI_20555 SEGI_20557 SEGI_20597 SEGI_20627 SEGI_20638 SEGI_20654 SEGI_20671 SEGI_20672 SEGI_20697 SEGI_20743 SEGI_20901 SEGI_20937 SEGI_20939 SEGI_20942 SEGI_20952
SEGI_20964 SEGI_20976 SEGI_21004 SEGI_21085 SEGI_21126 SEGI_21137 SEGI_21171 SEGI_21196 SEGI_21201 SEGI_21266 SEGI_21329 SEGI_21339 SEGI_21390 SEGI_21427 SEGI_21429 SEGI_21438 SEGI_21440 SEGI_21478 SEGI_21500 SEGI_21522 SEGI_21619 SEGI_21645 SEGI_21690 SEGI_21701 SEGI_21723
SEGI_21757 SEGI_21820 SEGI_21868 SEGI_21947 SEGI_21955 SEGI_21962 SEGI_22003 SEGI_22017 SEGI_22022 SEGI_22033 SEGI_22056 SEGI_22069 SEGI_22088 SEGI_22098 SEGI_22103 SEGI_22118 SEGI_22132 SEGI_22134 SEGI_22135 SEGI_22152 SEGI_22172 SEGI_22177 SEGI_22178 SEGI_22197 SEGI_22200
SEGI_22223 SEGI_22238 SEGI_22281 SEGI_22334 SEGI_22355 SEGI_22374 SEGI_22465 SEGI_22484 SEGI_22515 SEGI_22553 SEGI_22574 SEGI_22612 SEGI_22631 SEGI_22664 SEGI_22666 SEGI_22725 SEGI_22739 SEGI_22759 SEGI_22790 SEGI_22830 SEGI_22857 SEGI_22863 SEGI_22898 SEGI_22951 SEGI_22954
SEGI_23015 SEGI_23020 SEGI_23078 SEGI_23086 SEGI_23089 SEGI_23108 SEGI_23125 SEGI_23167 SEGI_23213 SEGI_23226 SEGI_23246 SEGI_23276 SEGI_23295 SEGI_23327 SEGI_23381 SEGI_23401 SEGI_23422 SEGI_23496 SEGI_23555 SEGI_23692 SEGI_23728 SEGI_23748 SEGI_23773 SEGI_23781 SEGI_23783
SEGI_23815 SEGI_23825 SEGI_23884 SEGI_23904 SEGI_23937 SEGI_23945 SEGI_24010 SEGI_24039 SEGI_24101 SEGI_24117 SEGI_24121 SEGI_24177 SEGI_24207 SEGI_24230 SEGI_24256 SEGI_24265 SEGI_24327 SEGI_24347 SEGI_24349 SEGI_24350 SEGI_24358 SEGI_24443 SEGI_24513 SEGI_24519 SEGI_24562
SEGI_24566 SEGI_24676 SEGI_24684 SEGI_24702 SEGI_24746 SEGI_24822 SEGI_24865 SEGI_24896 SEGI_24897 SEGI_24921 SEGI_24957 SEGI_25037 SEGI_25106 SEGI_25165 SEGI_25182 SEGI_25280 SEGI_25290 SEGI_25415 SEGI_25428 SEGI_25433 SEGI_25443 SEGI_25459 SEGI_25460 SEGI_25480 SEGI_25485
SEGI_25536 SEGI_25543 SEGI_25560 SEGI_25591 SEGI_25599 SEGI_25631 SEGI_25632 SEGI_25635 SEGI_25683 SEGI_25694 SEGI_25742 SEGI_25805 SEGI_25807 SEGI_25810 SEGI_25829 SEGI_25847 SEGI_25947 SEGI_25968 SEGI_25993 SEGI_26096 SEGI_26098 SEGI_26102 SEGI_26104 SEGI_26172 SEGI_26190
SEGI_26192 SEGI_26198 SEGI_26216 SEGI_26260 SEGI_26279 SEGI_26292 SEGI_26320 SEGI_26340 SEGI_26384 SEGI_26386 SEGI_26402 SEGI_26439 SEGI_26524 SEGI_26549 SEGI_26601 SEGI_26625 SEGI_26655 SEGI_26688 SEGI_26690 SEGI_26794 SEGI_26809 SEGI_26856 SEGI_26869 SEGI_26961 SEGI_26985
SEGI_27077 SEGI_27087 SEGI_27091 SEGI_27115 SEGI_27156 SEGI_27185 SEGI_27190 SEGI_27204 SEGI_27312 SEGI_27320 SEGI_27333 SEGI_27355 SEGI_27357 SEGI_27366 SEGI_27383 SEGI_27390 SEGI_27430 SEGI_27433 SEGI_27438 SEGI_27481 SEGI_27509 SEGI_27534 SEGI_27582 SEGI_27602 SEGI_27693
SEGI_27698 SEGI_27724 SEGI_27729 SEGI_27777 SEGI_27823 SEGI_27872 SEGI_27896 SEGI_27920 SEGI_27940 SEGI_27957 SEGI_27961 SEGI_27983 SEGI_28001 SEGI_28009 SEGI_28019 SEGI_28073 SEGI_28094 SEGI_28124 SEGI_28251 SEGI_28280 SEGI_28304 SEGI_28348 SEGI_28385 SEGI_28393 SEGI_28401
SEGI_28402 SEGI_28406 SEGI_28407 SEGI_28408 SEGI_28411 SEGI_28484 SEGI_28505 SEGI_28551 SEGI_28619 SEGI_28648 SEGI_28674 SEGI_28680 SEGI_28688 SEGI_28693 SEGI_28762 SEGI_28771 SEGI_28788 SEGI_28797 SEGI_28860 SEGI_28904 SEGI_28931 SEGI_28965 SEGI_29003 SEGI_29005 SEGI_29015
SEGI_29086 SEGI_29094 SEGI_29113 SEGI_29141 SEGI_29156 SEGI_29157 SEGI_29167 SEGI_29197 SEGI_29294 SEGI_29335 SEGI_29377 SEGI_29394 SEGI_29408 SEGI_29431 SEGI_29443 SEGI_29480 SEGI_29508 SEGI_29511 SEGI_29582 SEGI_29584 SEGI_29588 SEGI_29616 SEGI_29712 SEGI_29716 SEGI_29794
SEGI_29803 SEGI_29898 SEGI_29967 SEGI_29976 SEGI_30009 SEGI_30125 SEGI_30137 SEGI_30158 SEGI_30202 SEGI_30245 SEGI_30246 SEGI_30249 SEGI_30253 SEGI_30267 SEGI_30273 SEGI_30312 SEGI_30368 SEGI_30385 SEGI_30389 SEGI_30435 SEGI_30447 SEGI_30476 SEGI_30556 SEGI_30660 SEGI_30678
SEGI_30743 SEGI_30790 SEGI_30792 SEGI_30832 SEGI_30833 SEGI_30849 SEGI_30857 SEGI_30862 SEGI_30868 SEGI_30893 SEGI_30933 SEGI_30945 SEGI_30955 SEGI_30966 SEGI_31013 SEGI_31106 SEGI_31122 SEGI_31290 SEGI_31307 SEGI_31319 SEGI_31336 SEGI_31397 SEGI_31400 SEGI_31436 SEGI_31439
SEGI_31442 SEGI_31447 SEGI_31494 SEGI_31509 SEGI_31518 SEGI_31572 SEGI_31592 SEGI_31593 SEGI_31702 SEGI_31784 SEGI_31797 SEGI_31834 SEGI_31851 SEGI_31865 SEGI_31872 SEGI_31928 SEGI_31937 SEGI_31943 SEGI_31953 SEGI_32040 SEGI_32044 SEGI_32066 SEGI_32098 SEGI_32103 SEGI_32111
SEGI_32123 SEGI_32190 SEGI_32216 SEGI_32217 SEGI_32249 SEGI_32255 SEGI_32277 SEGI_32291 SEGI_32434 SEGI_32499 SEGI_32538 SEGI_32540 SEGI_32541 SEGI_32543 SEGI_32607 SEGI_32805 SEGI_32811 SEGI_32814 SEGI_32838 SEGI_32889 SEGI_32919 SEGI_32928 SEGI_32966 SEGI_32971 SEGI_32982
SEGI_32989 SEGI_33033 SEGI_33035 SEGI_33050 SEGI_33086 SEGI_33095 SEGI_33100 SEGI_33101 SEGI_33117 SEGI_33133 SEGI_33164 SEGI_33181 SEGI_33201 SEGI_33225 SEGI_33233 SEGI_33243 SEGI_33303 SEGI_33319 SEGI_33341 SEGI_33355 SEGI_33376 SEGI_33415 SEGI_33464 SEGI_33468 SEGI_33473
SEGI_33489 SEGI_33511 SEGI_33518 SEGI_33543 SEGI_33555 SEGI_33556 SEGI_33575 SEGI_33626 SEGI_33663 SEGI_33677 SEGI_33679 SEGI_33696 SEGI_33736 SEGI_33737 SEGI_33784 SEGI_33794 SEGI_33851 SEGI_33852 SEGI_33859 SEGI_33897 SEGI_33899 SEGI_33905 SEGI_33967 SEGI_33979 SEGI_34118
SEGI_34148 SEGI_34150 SEGI_34170 SEGI_34177 SEGI_34247 SEGI_34365 SEGI_34371 SEGI_34397 SEGI_34429 SEGI_34447 SEGI_34497 SEGI_34523 SEGI_34567 SEGI_34586 SEGI_34606 SEGI_34617 SEGI_34638 SEGI_34652 SEGI_34667 SEGI_34753 SEGI_34759 SEGI_34781 SEGI_34804 SEGI_34808 SEGI_34827
SEGI_34837 SEGI_34879 SEGI_34908 SEGI_34919 SEGI_34920 SEGI_34921 SEGI_34930 SEGI_34933 SEGI_34962 SEGI_34978 SEGI_35004 SEGI_35119 SEGI_35136 SEGI_35184 SEGI_35204 SEGI_35282 SEGI_35366 SEGI_35372 SEGI_35391 SEGI_35509 SEGI_35520 SEGI_35645 SEGI_35655 SEGI_35659 SEGI_35685
SEGI_35686 SEGI_35705 SEGI_35725 SEGI_35731 SEGI_35795 SEGI_35814 SEGI_35864 SEGI_35895 SEGI_35912 SEGI_35951 SEGI_35964 SEGI_35977 SEGI_36042 SEGI_36073 SEGI_36087 SEGI_36091 SEGI_36127 SEGI_36159 SEGI_36160 SEGI_36174 SEGI_36334 SEGI_36355 SEGI_36384 SEGI_36400 SEGI_36510
SEGI_36599 SEGI_36616 SEGI_36618 SEGI_36700 SEGI_36725 SEGI_36727 SEGI_36730 SEGI_36738 SEGI_36758 SEGI_36771 SEGI_36803 SEGI_36826 SEGI_36868 SEGI_36875 SEGI_36878 SEGI_36885 SEGI_36921 SEGI_36924 SEGI_36946 SEGI_36974 SEGI_37001 SEGI_37056 SEGI_37073 SEGI_37103 SEGI_37114
SEGI_37144 SEGI_37157 SEGI_37230 SEGI_37246 SEGI_37295 SEGI_37304 SEGI_37349 SEGI_37395 SEGI_37402 SEGI_37461 SEGI_37468 SEGI_37473 SEGI_37500 SEGI_37525 SEGI_37526 SEGI_37598 SEGI_37642 SEGI_37690 SEGI_37728 SEGI_37744 SEGI_37749 SEGI_37769 SEGI_37788 SEGI_37923 SEGI_37944
SEGI_38045 SEGI_38053 SEGI_38069 SEGI_38086 SEGI_38107 SEGI_38168 SEGI_38173 SEGI_38187 SEGI_38189 SEGI_38209 SEGI_38244 SEGI_38271 SEGI_38325 SEGI_38367 SEGI_38466 SEGI_38490 SEGI_38505 SEGI_38515 SEGI_38539 SEGI_38603 SEGI_38627 SEGI_38640 SEGI_38642 SEGI_38742 SEGI_38817
SEGI_38832 SEGI_38849 SEGI_38892 SEGI_38917 SEGI_38925 SEGI_38966 SEGI_39027 SEGI_39041 SEGI_39096 SEGI_39098 SEGI_39164 SEGI_39199 SEGI_39256 SEGI_39327 SEGI_39356 SEGI_39387 SEGI_39425 SEGI_39441 SEGI_39466 SEGI_39473 SEGI_39523 SEGI_39527 SEGI_39593 SEGI_39618 SEGI_39623
SEGI_39689 SEGI_39696 SEGI_39774 SEGI_39777 SEGI_39782 SEGI_39823 SEGI_39860 SEGI_39871 SEGI_39900 SEGI_39919 SEGI_39973 SEGI_39982 SEGI_40003 SEGI_40016 SEGI_40034 SEGI_40095 SEGI_40128 SEGI_40137 SEGI_40169 SEGI_40182 SEGI_40187 SEGI_40199 SEGI_40270 SEGI_40292 SEGI_40293
SEGI_40321 SEGI_40409 SEGI_40410 SEGI_40437 SEGI_40472 SEGI_40547 SEGI_40557 SEGI_40580 SEGI_40614 SEGI_40622 SEGI_40633 SEGI_40676 SEGI_40708 SEGI_40762 SEGI_40786 SEGI_40800 SEGI_40873 SEGI_40896 SEGI_40953 SEGI_40958 SEGI_40999 SEGI_41037 SEGI_41050 SEGI_41054 SEGI_41063
SEGI_41205 SEGI_41231 SEGI_41255 SEGI_41323 SEGI_41331 SEGI_41333 SEGI_41368 SEGI_41427 SEGI_41484 SEGI_41490 SEGI_41500 SEGI_41502 SEGI_41509 SEGI_41545 SEGI_41567 SEGI_41588

EC_3 hydrolases (343):
SEGI_17470, SEGI_00812, SEGI_24605, SEGI_02772, SEGI_17256, SEGI_00610, SEGI_19983, SEGI_26860, SEGI_40971, SEGI_32137, SEGI_20866, SEGI_28657, SEGI_10279, SEGI_12485, SEGI_35959, SEGI_07141, SEGI_11977, SEGI_33425, SEGI_24637, SEGI_40574, SEGI_27591, SEGI_02578, SEGI_19911, SEGI_37717, SEGI_25582,
SEGI_39302, SEGI_02019, SEGI_32184, SEGI_15906, SEGI_01222, SEGI_28466, SEGI_28193, SEGI_26146, SEGI_30486, SEGI_12950, SEGI_18492, SEGI_35611, SEGI_28378, SEGI_10301, SEGI_08918, SEGI_15983, SEGI_41489, SEGI_12553, SEGI_33609, SEGI_06121, SEGI_09208, SEGI_09928, SEGI_30242, SEGI_31857, SEGI_38679,
SEGI_12871, SEGI_33888, SEGI_11992, SEGI_24593, SEGI_09236, SEGI_35370, SEGI_08738, SEGI_16313, SEGI_30693, SEGI_02641, SEGI_31490, SEGI_27499, SEGI_22601, SEGI_20525, SEGI_37529, SEGI_18050, SEGI_03299, SEGI_09480, SEGI_12837, SEGI_37785, SEGI_01974, SEGI_01174, SEGI_05617, SEGI_09010, SEGI_12811,
SEGI_19870, SEGI_23623, SEGI_14234, SEGI_06694, SEGI_17025, SEGI_13354, SEGI_09182, SEGI_02557, SEGI_13484, SEGI_10309, SEGI_05039, SEGI_10825, SEGI_03489, SEGI_26413, SEGI_09002, SEGI_27883, SEGI_02729, SEGI_25789, SEGI_12511, SEGI_26184, SEGI_00344, SEGI_38487, SEGI_25613, SEGI_11398, SEGI_00647,
SEGI_18957, SEGI_41525, SEGI_12942, SEGI_12288, SEGI_01890, SEGI_35043, SEGI_12926, SEGI_36589, SEGI_15580, SEGI_23664, SEGI_23584, SEGI_35161, SEGI_12612, SEGI_18887, SEGI_17490, SEGI_20806, SEGI_39332, SEGI_00234, SEGI_31861, SEGI_18319, SEGI_20736, SEGI_15681, SEGI_31452, SEGI_39403, SEGI_27228,
SEGI_03723, SEGI_18327, SEGI_08701, SEGI_14241, SEGI_35176, SEGI_25652, SEGI_19011, SEGI_27603, SEGI_16636, SEGI_28178, SEGI_02077, SEGI_23057, SEGI_09465, SEGI_18165, SEGI_09559, SEGI_04257, SEGI_20258, SEGI_22425, SEGI_24949, SEGI_20154, SEGI_20719, SEGI_07386, SEGI_40070, SEGI_01438, SEGI_01297,
SEGI_37198, SEGI_26743, SEGI_32102, SEGI_26903, SEGI_32319, SEGI_34319, SEGI_14820, SEGI_22602, SEGI_24926, SEGI_05781, SEGI_22808, SEGI_12020, SEGI_02889, SEGI_41413, SEGI_13775, SEGI_37430, SEGI_26836, SEGI_33539, SEGI_18122, SEGI_25930, SEGI_17964, SEGI_11086, SEGI_28395, SEGI_23792, SEGI_38274,
SEGI_37807, SEGI_26092, SEGI_22610, SEGI_02647, SEGI_01835, SEGI_10077, SEGI_20305, SEGI_16376, SEGI_21096, SEGI_24982, SEGI_31325, SEGI_14081, SEGI_03089, SEGI_00820, SEGI_14488, SEGI_11170, SEGI_41008, SEGI_09081, SEGI_08772, SEGI_08017, SEGI_03683, SEGI_17043, SEGI_20060, SEGI_37176, SEGI_34950,
SEGI_39035, SEGI_04373, SEGI_13067, SEGI_13363, SEGI_04906, SEGI_15133, SEGI_18620, SEGI_29785, SEGI_19971, SEGI_16815, SEGI_12887, SEGI_21827, SEGI_10971, SEGI_18415, SEGI_14949, SEGI_12332, SEGI_39317, SEGI_26749, SEGI_00894, SEGI_31639, SEGI_17226, SEGI_02668, SEGI_05794, SEGI_35380, SEGI_30961,
SEGI_09555, SEGI_19375, SEGI_24326, SEGI_37307, SEGI_32624, SEGI_10789, SEGI_36639, SEGI_09690, SEGI_07687, SEGI_10038, SEGI_40253, SEGI_05453, SEGI_03583, SEGI_28112, SEGI_08630, SEGI_29528, SEGI_20349, SEGI_27399, SEGI_40159, SEGI_37999, SEGI_25426, SEGI_08969, SEGI_33710, SEGI_11968, SEGI_35173,
SEGI_29980, SEGI_19265, SEGI_29587, SEGI_13188, SEGI_39019, SEGI_24300, SEGI_38583, SEGI_31358, SEGI_10587, SEGI_10522, SEGI_23841, SEGI_09726, SEGI_33016, SEGI_27376, SEGI_10016, SEGI_19465, SEGI_37453, SEGI_41535, SEGI_25472, SEGI_25109, SEGI_31597, SEGI_07331, SEGI_14056, SEGI_13980, SEGI_25619,
SEGI_32326, SEGI_18963, SEGI_13706, SEGI_28131, SEGI_13605, SEGI_30111, SEGI_37338, SEGI_21435, SEGI_41082, SEGI_09466, SEGI_12397, SEGI_22960, SEGI_18758, SEGI_24343, SEGI_31510, SEGI_37438, SEGI_31744, SEGI_00636, SEGI_22526, SEGI_18943, SEGI_36422, SEGI_03291, SEGI_10520, SEGI_29037, SEGI_38961,
SEGI_25982, SEGI_06239, SEGI_05546, SEGI_01806, SEGI_18414, SEGI_40652, SEGI_00836, SEGI_20490, SEGI_14180, SEGI_19026, SEGI_10574, SEGI_22303, SEGI_23084, SEGI_41189, SEGI_06193, SEGI_03189, SEGI_18507, SEGI_20176, SEGI_27126, SEGI_11372, SEGI_39046, SEGI_32440, SEGI_24416, SEGI_24395, SEGI_03330,
SEGI_02816, SEGI_28825, SEGI_13131, SEGI_15231, SEGI_15927, SEGI_19622, SEGI_16398, SEGI_35009, SEGI_06315, SEGI_24278, SEGI_08336, SEGI_14171, SEGI_08379, SEGI_28449, SEGI_17692, SEGI_28713, SEGI_01946, SEGI_37613

EC_4 lyases (113):
SEGI_27213, SEGI_18609, SEGI_10496, SEGI_03225, SEGI_30422, SEGI_05293, SEGI_10298, SEGI_37548, SEGI_11326, SEGI_14797, SEGI_26517, SEGI_41001, SEGI_07877, SEGI_39541, SEGI_28643, SEGI_35473, SEGI_04276, SEGI_15106, SEGI_13904, SEGI_15655, SEGI_17797, SEGI_35144, SEGI_22133, SEGI_28652, SEGI_09424,
SEGI_01334, SEGI_01319, SEGI_30733, SEGI_30176, SEGI_00913, SEGI_01248, SEGI_25808, SEGI_40864, SEGI_35035, SEGI_14956, SEGI_38401, SEGI_02161, SEGI_25385, SEGI_41199, SEGI_01594, SEGI_13577, SEGI_36035, SEGI_40553, SEGI_39213, SEGI_06486, SEGI_30860, SEGI_23834, SEGI_38903, SEGI_03128, SEGI_27283,
SEGI_24143, SEGI_20327, SEGI_25889, SEGI_29194, SEGI_13424, SEGI_16022, SEGI_33605, SEGI_21784, SEGI_09330, SEGI_36363, SEGI_38838, SEGI_07495, SEGI_16692, SEGI_31964, SEGI_04820, SEGI_15242, SEGI_30838, SEGI_27658, SEGI_21268, SEGI_13119, SEGI_40740, SEGI_35573, SEGI_32516, SEGI_14050, SEGI_15659,
SEGI_21544, SEGI_33061, SEGI_02568, SEGI_15637, SEGI_16429, SEGI_40874, SEGI_30774, SEGI_24614, SEGI_35914, SEGI_04070, SEGI_33155, SEGI_24120, SEGI_17439, SEGI_04355, SEGI_20399, SEGI_25062, SEGI_39061, SEGI_26416, SEGI_23425, SEGI_09128, SEGI_14012, SEGI_38601, SEGI_10936, SEGI_35135, SEGI_41432,
SEGI_21348, SEGI_14365, SEGI_41142, SEGI_38454, SEGI_36056, SEGI_12954, SEGI_09616, SEGI_04498, SEGI_22083, SEGI_24807, SEGI_03348, SEGI_18699, SEGI_39867

EC_5 isomerases (19):
SEGI_14315, SEGI_06068, SEGI_05387, SEGI_37950, SEGI_23683, SEGI_16547, SEGI_19355, SEGI_02195, SEGI_10150, SEGI_20205, SEGI_18068, SEGI_19933, SEGI_36533, SEGI_31342, SEGI_09768, SEGI_15575, SEGI_22609, SEGI_08408, SEGI_39454

EC_6 ligases (19):
SEGI_14552, SEGI_19940, SEGI_11787, SEGI_03942, SEGI_37562, SEGI_27348, SEGI_09382, SEGI_41444, SEGI_04403, SEGI_00245, SEGI_40715, SEGI_29133, SEGI_07552, SEGI_09461, SEGI_27984, SEGI_14441, SEGI_26006, SEGI_25900, SEGI_14901

MapMan bin: Enzyme classification
Identifier: 50
Child terms with annotated genes: Enzyme classification > EC_1 oxidoreductases (1284); Enzyme classification > EC_2 transferases (1416); Enzyme classification > EC_3 hydrolases (343); Enzyme classification > EC_4 lyases (113); Enzyme classification > EC_5 isomerases (19); Enzyme classification > EC_6 ligases (19)
